RNA processing > organelle machinery > pre-mRNA splicing > plastidial RNA splicing > splicing factor (CFM3)
Aegilops tauschii, MapMan bin assignment (PLAZA 5.0)

Identifier: 16.11.4.1.3
Parent bin: RNA processing > organelle machinery > pre-mRNA splicing > plastidial RNA splicing

Genes assigned to this bin (1):
- AET4Gv20349900
